FAD biosynthesis in Caproicibacter fermentans

Class: Cofactor biosynthesis. Proteins placed by automatic annotation (unreviewed entries).

Sub-pathway: FAD from FMN
Step 1 of 1: FAD synthase (EC 2.7.7.2); riboflavin kinase (EC 2.7.1.26). Genes: ribF (CAFE_28620, A0A6N8I3D7)
  FMN + ATP + H(+) = FAD + diphosphate [RHEA:17237]
  riboflavin + ATP = FMN + ADP + H(+) [RHEA:14357]
